Isoprenoid biosynthesis in Pseudoprevotella muciniphila E39

Genome GCF_003265305.2 (Bacteroidota); 9 of 18 orthologous groups present.

- GpsA, Glycerol-3-phosphate dehydrogenase (COG0240; EC 1.1.1.94): C7Y71_RS11585 (WP_111899129.1, 339 aa)
- Idi, Isopentenyldiphosphate isomerase (COG1443; EC 5.3.3.2): C7Y71_RS10565 (WP_111897662.1, 178 aa)
- Dxr, 1-deoxy-D-xylulose 5-phosphate reductoisomerase (COG0743; EC 1.1.1.267): C7Y71_RS01135 (WP_111897883.1, 382 aa)
- IspA, Geranylgeranyl pyrophosphate synthase (COG0142; EC 2.5.1.10): C7Y71_RS06820 (WP_111898399.1, 324 aa), C7Y71_RS08795 (WP_111898207.1, 318 aa)
- IspD, 2-C-methyl-D-erythritol 4-phosphate cytidylyltransferase (COG1211; EC 2.7.7.60): C7Y71_RS07010 (WP_111898311.1, 229 aa)
- IspE, 4-diphosphocytidyl-2-C-methyl-D-erythritol 2-phosphate synthase (COG1947; EC 2.7.1.148): C7Y71_RS01290 (WP_262883956.1, 280 aa)
- IspF, 2-C-methyl-D-erythritol 2,4-cyclodiphosphate synthase (COG0245; EC 4.6.1.12): C7Y71_RS00660 (WP_111898722.1, 157 aa)
- IspG, 4-hydroxy-3-methylbut-2-enyl diphosphate synthase IspG/GcpE (COG0821; EC 1.17.7.1;EC 1.17.7.3): C7Y71_RS06475 (WP_111898987.1, 625 aa)
- IspH, 4-Hydroxy-3-methylbut-2-enyl diphosphate reductase IspH (COG0761; EC 1.17.7.4): C7Y71_RS08775 (WP_111898210.1, 303 aa)
Not found in this genome: GlpA (COG0578), DAK1 (COG2376), GldA (COG0371), PksG (COG3425), HMG1 (COG1257), ERG12 (COG1577), ERG8 (COG3890), MVD1 (COG3407), LldD (COG1304)
